MapMan bin: Lipid metabolism > lipid degradation > glycerol metabolism > glycerol-3-phosphatase
Species: Ceratophyllum demersum
Database: MapMan bin assignment (PLAZA 5.0)
Identifier: 5.7.4.1
Parent bin: Lipid metabolism > lipid degradation > glycerol metabolism

Genes assigned to this bin (1):
- CDE04G2961
